Tetrahydrofolate interconversion in Martelella endophytica

Class: One-carbon metabolism. Proteins placed by automatic annotation (unreviewed entries).

Member: glycine hydroxymethyltransferase (EC 2.1.2.1); D-alanine 2-hydroxymethyltransferase (EC 2.1.2.7). Genes: glyA (TM49_21575, A0A0D5LUL8)
  (6R)-5,10-methylene-5,6,7,8-tetrahydrofolate + glycine + H2O = (6S)-5,6,7,8-tetrahydrofolate + L-serine [RHEA:15481]
  (6R)-5,10-methylene-5,6,7,8-tetrahydrofolate + D-alanine + H2O = 2-methylserine + (6S)-5,6,7,8-tetrahydrofolate [RHEA:10064]
Member: methylenetetrahydrofolate reductase (NADH) (EC 1.5.1.54); methylenetetrahydrofolate reductase [NAD(P)H] (EC 1.5.1.20). Genes: TM49_15295 (A0A0D5LRH2)
  (6S)-5-methyl-5,6,7,8-tetrahydrofolate + NAD(+) = (6R)-5,10-methylene-5,6,7,8-tetrahydrofolate + NADH + H(+) [RHEA:19821]
Member: methenyltetrahydrofolate cyclohydrolase (EC 3.5.4.9); methylenetetrahydrofolate dehydrogenase (NADP(+)) (EC 1.5.1.5). Genes: folD (TM49_07975, A0A0D5LPD4)
  (6R)-5,10-methenyltetrahydrofolate + H2O = (6R)-10-formyltetrahydrofolate + H(+) [RHEA:23700]
  (6R)-5,10-methylene-5,6,7,8-tetrahydrofolate + NADP(+) = (6R)-5,10-methenyltetrahydrofolate + NADPH [RHEA:22812]
